Organism: Metschnikowia aff. pulcherrima. Proteins placed by automatic annotation (unreviewed entries).

Other members. Genes: MPUL0A03430 (METSCH_A03430, A0A4P6XIR0)

Pathway: L-phenylalanine biosynthesis (amino-acid biosynthesis) in Metschnikowia aff. pulcherrima.
